EMBL GEMs Nitrospirillum amazonense CBAmc CBAmC: genome-scale metabolic model of Nitrospirillum amazonense CBAmc CBAmC
Built automatically with CarveMe from the RefSeq genome (Machado et al. 2018, PMID 30192979).

The model has 1917 reactions, 1375 metabolites and 1071 genes. Metabolites by compartment: cytosol 944, periplasm 232, extracellular space 199.
The model file names no subsystems; reactions are grouped by the subsystem or pathway that their identifiers have in BiGG, VMH, KEGG or MetaCyc, so a group may be only a fragment of its pathway.

Subsystems (reactions, genes):
- Exchange and demand reactions: 201, 0
- Transport, Inner Membrane: 147, 90
- Cofactor and Prosthetic Group Biosynthesis: 139, 126
- Cell Envelope Biosynthesis: 121, 59
- Glycerophospholipid metabolism: 108, 19
- Alternate Carbon Metabolism: 101, 107
- Transport, Outer Membrane Porin: 98, 8
- Nucleotide Salvage Pathway: 97, 76
- Transport: 74, 51
- Membrane Lipid Metabolism: 58, 45
- Inorganic Ion Transport and Metabolism: 43, 37
- Arginine and proline metabolism: 40, 41
- Lipopolysaccharide Biosynthesis / Recycling: 39, 23
- Transport, extracellular: 36, 18
- Oxidative Phosphorylation: 33, 43
- Murein Recycling: 29, 23
- Transport, Outer Membrane: 22, 10
- Valine, leucine, and isoleucine metabolism: 21, 25
- Purine and Pyrimidine Biosynthesis: 21, 23
- Tyrosine, Tryptophan, and Phenylalanine Metabolism: 21, 29
- Methionine Metabolism: 20, 18
- Reactions with no subsystem: 20, 15
- Glycolysis / Gluconeogenesis: 19, 28
- Lysine metabolism: 17, 12
- Aromatic Compounds Degradation, B Ketoadipate pathway: 15, 14
- Histidine metabolism: 15, 19
- PHAs Metabolism: 14, 1
- Threonine and Lysine Metabolism: 13, 18
- Murein Biosynthesis: 12, 10
- Folate Metabolism: 12, 10
- Cysteine Metabolism: 11, 26
- Membrane Metabolism: 11, 2
- Pentose phosphate pathway: 11, 12
- Citric Acid Cycle: 10, 12
- Pyruvate metabolism: 9, 13
- Carbohydrates and related molecules: 9, 7
- Nitrogen metabolism: 9, 9
- Amino acids and related molecules: 8, 7
- Glycine and Serine Metabolism: 8, 13
- Aromatic Compound degradation: 7, 7
- Alanine and Aspartate Metabolism: 7, 14
- Valine, leucine and isoleucine degradation: 7, 9
- Phosphate and sulfur: 7, 1
- Anaplerotic Reactions: 7, 12
- Tyrosine metabolism: 6, 7
- Nucleotides and nucleic acids: 6, 6
- Lipids: 6, 5
- Vitamins and Cofactor Biosynthesis: 6, 4
- Methylglyoxal Metabolism: 6, 8
- Fatty acid activation: 6, 6
- Glucan Metabolism: 5, 3
- Nucleotides: 4, 3
- Sulfur metabolism: 4, 4
- 4 hydroxyphenylacetate catabolism: 4, 4
- Central Metabolism: 4, 6
- Xylan Metabolism: 4, 2
- Glutamate metabolism: 4, 9
- Energy Metabolism: 4, 7
- Glycolysis: 3, 4
- Aromatic Acid Breakdown: 3, 3
- Pentose and glucuronate interconversions: 3, 4
- Fatty Acid Degradation: 3, 9
- Propanoate metabolism: 3, 4
- Butanoate metabolism: 3, 3
- Amino Acid Metabolism: 3, 4
- Starch and sucrose metabolism: 3, 4
- Other Amino Acid Metabolism: 3, 6
- Folate biosynthesis: 3, 3
- Pyrimidine catabolism: 3, 2
- Fatty Acid Metabolism: 3, 1
- Fructose and mannose metabolism: 3, 3
- Membrane bioenergetics: 3, 2
- Galactose metabolism: 3, 1
- Putative Transporters: 3, 2
- Glyoxylate Metabolism: 3, 6
- Glycine, serine, alanine, and threonine metabolism: 3, 5
- Mannan Metabolism: 3, 1
- Nucleotide Metabolism: 2, 2
- TCA cycle: 2, 2
- Glycerolipid metabolism: 2, 4
- Glycine, serine and threonine metabolism: 2, 4
- Purine metabolism: 2, 1
- Riboflavin metabolism: 2, 2
- Glyoxylate and dicarboxylate metabolism: 2, 3
- Calvin cycle/Pentose phosphate pathway: 2, 1
- Glutathione metabolism: 2, 5
- Biomass and maintenance functions: 2, 3
- Gluconeogenesis: 2, 1
- Respiration: 2, 2
- Glycogen and sucrose metabolism: 2, 1
- Benzoate degradation: 1, 2
- Urea cycle and metabolism of amino groups: 1, 1
- Carbohydrate Metabolism: 1, 0
- Pyruvate Met: 1, 1
- Coenzymes and prosthetic groups: 1, 1
- Purine metabolism (De novo): 1, 2
- Stickland Reaction: 1, 1
- Redox Metabolism: 1, 2
- Alternate Carbon and Nitrogen source, Amines and Polyamines Metabolism: 1, 3
- Other function: 1, 1
- Pyrimidine metabolism: 1, 1
- Cellulose Metabolism: 1, 1
- Methane metabolism: 1, 7
- Wood Ljungadhl Pathway: 1, 1
- Photosynthesis: 1, 0
- Terpenoid backbone biosynthesis: 1, 2
- Citrate cycle (TCA cycle): 1, 1
- Laminarine Metabolism: 1, 2
- Polyprenyl Metabolism: 1, 1
- Inositol phosphate metabolism: 1, 1
- 1 2 Propanediol Catabolism: 1, 1
- Inositol Metabolism: 1, 2
- NAD Metabolism: 1, 1
- Nicotinate and nicotinamide metabolism: 1, 1
- Channel-type facilitator: 1, 1
- Other: 1, 0
- Photorespiration/Glyoxylate Degredation: 1, 2
- Vitamin B6 metabolism: 1, 2
- Pyridoxine Metabolism: 1, 1
- Alternate Carbon source: 1, 0
- Carbon fixation: 1, 2
- Secondary transporters: 1, 1
- Oxidoreduction of electron transfer metabolites: 1, 1
- SUCC transport: 1, 1
- Lipopolysaccharide biosynthesis: 1, 1
- Cofactor and Prosthetic Group Metabolism: 1, 3
- Tryptophan metabolism: 1, 5
- UREA CYCLE: 1, 7

Biomass reaction Biomass reaction: 0.000215957 10-Formyltetrahydrofolate + 0.497466 L-Alanine + 0.000215957 S-Adenosyl-L-methionine + 0.286451 L-Arginine + 0.233442 L-Asparagine + 0.233442 L-Aspartate + 52.4155 ATP + 0.00504062 Calcium + 0.00504062 Chloride + 0.000557809 Coenzyme A + 9.68419e-05 Co2+ + 0.129292 CTP + 0.000686609 Cu2+ + 0.0886878 L-Cysteine + 0.0253397 DATP + 0.0261638 DCTP + 0.0261638 DGTP + 0.0253397 DTTP + 0.000215957 Flavin adenine dinucleotide oxidized + 0.00650293 Fe2+ + 0.00756142 Fe3+ + 0.254849 L-Glutamine + 0.254849 L-Glutamate + 0.59329 Glycine + 0.208303 GTP + 47.0666 H2O + 0.0917461 L-Histidine + 0.281354 L-Isoleucine + 0.189029 Potassium + 0.436303 L-Leucine + 0.332324 L-Lysine + 0.148832 L-Methionine + 0.00840103 Magnesium + 0.000215957 5,10-Methylenetetrahydrofolate + 0.000669178 Mn2+ + 9.68419e-05 Menaquinol 8 + 0.00177318 Nicotinamide adenine dinucleotide + 0.000432883 Nicotinamide adenine dinucleotide phosphate + 0.179414 L-Phenylalanine + 0.214074 L-Proline + 0.000215957 Pyridoxal 5'-phosphate + 0.000215957 Riboflavin + 0.208977 L-Serine + 0.004201 Sulfate + 0.000215957 5,6,7,8-Tetrahydrofolate + 0.000215957 Thiamine diphosphate + 0.245675 L-Threonine + 0.0550478 L-Tryptophan + 0.133541 L-Tyrosine + 0.0968419 Undecaprenyl-diphospho-N-acetylmuramoyl-(N-acetylglucosamine)-L-ala-D-glu-meso-2,6-diaminopimeloyl-D-ala-D-ala + 0.139553 UTP + 0.409798 L-Valine + 0.000330231 Zinc => 52.2462 ADP + 52.2462 H+ + 52.242 Phosphate + 0.749462 Diphosphate